Putrescine degradation in Irena cyanogastra

Class: Amine and polyamine degradation. Proteins placed by automatic annotation (unreviewed entries).

Sub-pathway: N-acetylputrescine from putrescine
Step 1 of 1: diamine N-acetyltransferase (EC 2.3.1.57). Genes: Sat1 (IRECYA_R03523, A0A7K9R357)
  an alkane-alpha,omega-diamine + acetyl-CoA = an N-acetylalkane-alpha,omega-diamine + CoA + H(+) [RHEA:11116]
  spermine + acetyl-CoA = N(1)-acetylspermine + CoA + H(+) [RHEA:33099]
  spermidine + acetyl-CoA = N(1)-acetylspermidine + CoA + H(+) [RHEA:28150]
